Organism: Homo sapiens

Components:
1. RPL27A (Large ribosomal subunit protein uL15, UniProt P46776)
2. RPS13 (Small ribosomal subunit protein uS15, UniProt P62277)
3. RPL19 (Large ribosomal subunit protein eL19, UniProt P84098)
4. RPL18 (Large ribosomal subunit protein eL18, UniProt Q07020)

Evidence: machine learning method evidence used in automatic assertion (ECO:0008004)
References: PMID 34819669

Complex: Ribosomal complex 1
Complex Portal accession: CPX-26341